Arginine and proline metabolism - Thiobacillus sedimenti
KEGG pathway tsw00330
Organism: Thiobacillus sedimenti (Prokaryotes > Bacteria > Betaproteobacteria > Thiobacillus)
Genes are placed on KEGG's reference pathway by orthology. The organism may not use every step.
Only part of this genome's gene assignments is listed here.
Class: Metabolism > Amino acid metabolism

Proline biosynthesis, glutamate => proline (module M00015, complete in this genome)
(1) L-Glutamate => L-Glutamyl 5-phosphate. ATP + L-Glutamate <=> ADP + L-Glutamyl 5-phosphate (R00239, EC 2.7.2.11). Catalysed by glutamate 5-kinase: proB (VA613_07755).
(2) L-Glutamyl 5-phosphate => L-Glutamate 5-semialdehyde. Reaction R03313.
(3) L-Glutamate 5-semialdehyde <=> (S)-1-Pyrroline-5-carboxylate. L-Glutamate 5-semialdehyde <=> (S)-1-Pyrroline-5-carboxylate + H2O (R03314). Non-enzymatic.
(4) (S)-1-Pyrroline-5-carboxylate <=> L-Proline. L-Proline + NADP+ <=> (S)-1-Pyrroline-5-carboxylate + NADPH + H+ (R01251, EC 1.5.1.2). Catalysed by pyrroline-5-carboxylate reductase: proC (VA613_12865).

Further reactions
- (S)-1-Pyrroline-5-carboxylate <=> L-Proline. L-Proline + NAD+ <=> (S)-1-Pyrroline-5-carboxylate + NADH + H+ (R01248, EC 1.5.1.2). Catalysed by pyrroline-5-carboxylate reductase: proC.
- L-Arginine => L-Ornithine. L-Arginine + H2O <=> L-Ornithine + Urea (R00551, EC 3.5.3.1). Catalysed by arginase: VA613_00365.
- L-1-Pyrroline-3-hydroxy-5-carboxylate => Hydroxyproline. Hydroxyproline + NAD+ <=> L-1-Pyrroline-3-hydroxy-5-carboxylate + NADH + H+ (R03291, EC 1.5.1.2). Catalysed by pyrroline-5-carboxylate reductase: proC.
- L-1-Pyrroline-3-hydroxy-5-carboxylate => Hydroxyproline. Hydroxyproline + NADP+ <=> L-1-Pyrroline-3-hydroxy-5-carboxylate + NADPH + H+ (R03293, EC 1.5.1.2). Catalysed by pyrroline-5-carboxylate reductase: proC.
- Peptide => L-Proline. Peptide + H2O <=> L-Proline + Peptide (R00135, EC 3.4.11.5). Catalysed by proline iminopeptidase: pip (VA613_04600).

Modules complete in this genome
- Proline biosynthesis, glutamate => proline (M00015)
